Cyanoamino acid metabolism - Mycobacterium paraterrae
KEGG pathway mpaa00460
Organism: Mycobacterium paraterrae (Prokaryotes > Bacteria > Actinomycetota > Mycobacterium)
Genes are placed on KEGG's reference pathway by orthology. The organism may not use every step.
Class: Metabolism > Metabolism of other amino acids

Reactions:
* L-Asparagine => L-Aspartate. L-Asparagine + H2O <=> L-Aspartate + Ammonia (R00485, EC 3.5.1.1). Catalysed by L-asparaginase: MKK62_13495.
* 3-Cyano-L-alanine => gamma-Glutamyl-beta-cyanoalanine. 3-Cyano-L-alanine + L-Glutamate <=> gamma-Glutamyl-beta-cyanoalanine + H2O (R03970, EC 2.3.2.2). Catalysed by gamma-glutamyltranspeptidase / glutathione hydrolase: MKK62_03075.
* 3-Aminopropiononitrile => gamma-Glutamyl-beta-aminopropiononitrile. 3-Aminopropiononitrile + L-Glutamate <=> gamma-Glutamyl-beta-aminopropiononitrile + H2O (R03971, EC 2.3.2.2). Catalysed by gamma-glutamyltranspeptidase / glutathione hydrolase: MKK62_03075.
* Glycine <=> L-Serine. 5,10-Methylenetetrahydrofolate + Glycine + H2O <=> Tetrahydrofolate + L-Serine (R00945, EC 2.1.2.1). Catalysed by glycine hydroxymethyltransferase: MKK62_05670.
